# External stimuli response > pathogen > effector-triggered immunity (ETI) network > RIN4-RPM1 immune signalling

Organism: Durio zibethinus
Source: MapMan bin assignment (PLAZA 5.0)

External stimuli response > pathogen > effector-triggered immunity (ETI) network > RIN4-RPM1 immune signalling > CC-NLR-type effector receptor (RPM1) (3):
- Duzib168G1139
- Duzib177G0826
- Duzib177G0472

External stimuli response > pathogen > effector-triggered immunity (ETI) network > RIN4-RPM1 immune signalling > RPM1-interacting factor (RIN4) (5):
Duzib133G1090, Duzib138G0625, Duzib192G0729, Duzib211G0360, Duzib235G0519

External stimuli response > pathogen > effector-triggered immunity (ETI) network > RIN4-RPM1 immune signalling > RIN4-protein kinase (RIPK) (5):
Duzib150G0633, Duzib168G1923, Duzib187G0403, Duzib168G1952, Duzib187G1683

External stimuli response > pathogen > effector-triggered immunity (ETI) network > RIN4-RPM1 immune signalling > RIN4-regulatory factor (GCN4) (2):
Duzib150G0498, Duzib168G2011

Identifier: 26.9.2.2
Parent bin: External stimuli response > pathogen > effector-triggered immunity (ETI) network
Child terms with annotated genes: External stimuli response > pathogen > effector-triggered immunity (ETI) network > RIN4-RPM1 immune signalling > CC-NLR-type effector receptor (RPM1) (3); External stimuli response > pathogen > effector-triggered immunity (ETI) network > RIN4-RPM1 immune signalling > RPM1-interacting factor (RIN4) (5); External stimuli response > pathogen > effector-triggered immunity (ETI) network > RIN4-RPM1 immune signalling > RIN4-protein kinase (RIPK) (5); External stimuli response > pathogen > effector-triggered immunity (ETI) network > RIN4-RPM1 immune signalling > RIN4-regulatory factor (GCN4) (2)
